MapMan bin: Nucleotide metabolism > pyrimidines > de novo biosynthesis > CTP synthetase
Species: Allium sativum
Database: MapMan bin assignment (PLAZA 5.0)
Identifier: 6.2.1.6
Parent bin: Nucleotide metabolism > pyrimidines > de novo biosynthesis

Genes assigned to this bin (4):
Asa2G04447 Asa2G04934 Asa6G01539 Asa8G02724
